MapMan bin: Cell wall organisation > hemicellulose > heteromannan > biosynthesis > mannan synthase activities > mannan synthase (CSLA)
Species: Medicago truncatula
Database: MapMan bin assignment (PLAZA 5.0)
Identifier: 21.2.3.1.1.1
Parent bin: Cell wall organisation > hemicellulose > heteromannan > biosynthesis > mannan synthase activities

Genes assigned to this bin (8):
Medtr1g061270, Medtr1g061280, Medtr1g061340, Medtr1g061510, Medtr1g492700, Medtr4g055520, Medtr7g101950, Medtr7g103590
